UGGT1: predicted functional interactions
Reactome functional interaction network. Organism: Homo sapiens.

UGGT1 has a predicted functional interaction (classifier score) with PDIA4 (0.88), STT3A (0.89), UGGT2 (0.97).